Glycolysis in Chitinophaga flava

Class: Carbohydrate degradation. Proteins placed by automatic annotation (unreviewed entries).

Sub-pathway: D-glyceraldehyde 3-phosphate and glycerone phosphate from D-glucose
Step 2 of 4: glucose-6-phosphate isomerase (EC 5.3.1.9). Genes: pgi (DF182_30560, A0A365XYL4)
  alpha-D-glucose 6-phosphate = beta-D-fructose 6-phosphate [RHEA:11816]
Step 3 of 4: 6-phosphofructokinase (EC 2.7.1.11). Genes: pfkA (DF182_05795, A0A365Y0G8)
  beta-D-fructose 6-phosphate + ATP = beta-D-fructose 1,6-bisphosphate + ADP + H(+) [RHEA:16109]
Step 4 of 4: fructose-bisphosphate aldolase (EC 4.1.2.13). Genes: DF182_31465 (A0A365XPW4)
  beta-D-fructose 1,6-bisphosphate = D-glyceraldehyde 3-phosphate + dihydroxyacetone phosphate [RHEA:14729]

Sub-pathway: D-glyceraldehyde 3-phosphate from glycerone phosphate
Step 1 of 1: triose-phosphate isomerase (EC 5.3.1.1). Genes: tpiA (DF182_22200, A0A365XSX6)
  D-glyceraldehyde 3-phosphate = dihydroxyacetone phosphate [RHEA:18585]

Sub-pathway: pyruvate from D-glyceraldehyde 3-phosphate
Step 2 of 5: phosphoglycerate kinase (EC 2.7.2.3). Genes: pgk (DF182_16235, A0A365Y614)
  (2R)-3-phosphoglycerate + ATP = (2R)-3-phospho-glyceroyl phosphate + ADP [RHEA:14801]
Step 3 of 5: phosphoglycerate mutase (2,3-diphosphoglycerate-dependent) (EC 5.4.2.11); phosphoglycerate mutase (2,3-diphosphoglycerate-independent) (EC 5.4.2.12). Genes: gpmI (DF182_11770, A0A365Y3X8)
  (2R)-2-phosphoglycerate = (2R)-3-phosphoglycerate [RHEA:15901]
Step 4 of 5: phosphopyruvate hydratase (EC 4.2.1.11). Genes: eno (DF182_15475, A0A365Y5M2)
  (2R)-2-phosphoglycerate = phosphoenolpyruvate + H2O [RHEA:10164]
Step 5 of 5: pyruvate kinase (EC 2.7.1.40). Genes: pyk (DF182_05800, A0A365Y0I9)
  pyruvate + ATP = phosphoenolpyruvate + ADP + H(+) [RHEA:18157]
